glutathione redox reactions I

Organism: Listeria monocytogenes 10403S
Source: 10403s_RastCyc 1.0.2.1
This pathway was predicted computationally in this organism.

Identifier: PWY-4081
Pathway class: Reductants Biosynthesis
Evidence: computational

Reactions in order:
1. hydrogen peroxide + 2 glutathione => glutathione disulfide + 2 H2O (EC 1.11.1.9; GLUTATHIONE-PEROXIDASE-RXN)
   enzyme: Glutathione peroxidase family protein, encoded by LMRG_02083
   follows step 3
2. a hydroperoxy-fatty-acyl-[lipid] + 2 glutathione => a lipid + glutathione disulfide + 2 H2O (EC 1.11.1.12; 1.11.1.12-RXN)
   enzyme: Glutathione peroxidase family protein, encoded by LMRG_02083
   follows step 3
3. glutathione disulfide + NADPH + H+ => 2 glutathione + NADP+ (EC 1.8.1.7; GLUTATHIONE-REDUCT-NADPH-RXN)
   enzyme: Glutathione reductase (EC 1.8.1.7), encoded by LMRG_02006
   enzyme: Glutathione-disulfide reductase, encoded by LMRG_00885; evidence: computational
   follows step 1

Genes (3): LMRG_02083, LMRG_02006, LMRG_00885
